Phospholipid metabolism in Exilibacterium tricleocarpae

Class: Lipid metabolism. Proteins placed by automatic annotation (unreviewed entries).

Member: phosphate acyltransferase (EC 2.3.1.274). Genes: plsX (FKG94_17450, A0A545T8P5)
  a fatty acyl-[ACP] + phosphate = an acyl phosphate + holo-[ACP] [RHEA:42292]
